# Chlorocyclohexane and chlorobenzene degradation - Streptomyces yangpuensis
KEGG pathway syan00361
Organism: Streptomyces yangpuensis (Prokaryotes > Bacteria > Actinomycetota > Streptomyces)
The steps and any description are KEGG's general ones. This genome's genes are matched to them by orthology.
Class: Metabolism > Xenobiotics biodegradation and metabolism

Reactions:
  1,3,4,6-Tetrachloro-1,4-cyclohexadiene => 2,4,5-Trichloro-2,5-cyclohexadiene-1-ol. 1,3,4,6-Tetrachloro-1,4-cyclohexadiene + H2O <=> 2,4,5-Trichloro-2,5-cyclohexadiene-1-ol + Hydrochloric acid (R05369, EC 3.8.1.5). Catalysed by haloalkane dehalogenase: NRK68_26610.
  2,4,5-Trichloro-2,5-cyclohexadiene-1-ol => 2,5-Dichloro-2,5-cyclohexadiene-1,4-diol. 2,4,5-Trichloro-2,5-cyclohexadiene-1-ol + H2O <=> 2,5-Dichloro-2,5-cyclohexadiene-1,4-diol + Hydrochloric acid (R05370, EC 3.8.1.5). Catalysed by haloalkane dehalogenase: NRK68_26610.
  beta-1,2,3,4,5,6-Hexachlorocyclohexane => beta-2,3,4,5,6-Pentachlorocyclohexanol. beta-1,2,3,4,5,6-Hexachlorocyclohexane + H2O <=> beta-2,3,4,5,6-Pentachlorocyclohexanol + Hydrochloric acid (R07669, EC 3.8.1.5). Catalysed by haloalkane dehalogenase: NRK68_26610.
  beta-2,3,4,5,6-Pentachlorocyclohexanol => beta-2,3,5,6-Tetrachloro-1,4-cyclohexanediol. beta-2,3,4,5,6-Pentachlorocyclohexanol + H2O <=> beta-2,3,5,6-Tetrachloro-1,4-cyclohexanediol + Hydrochloric acid (R07670, EC 3.8.1.5). Catalysed by haloalkane dehalogenase: NRK68_26610.
